EMBL GEMs Alkalispirochaeta alkalica DSM 8900: NAD Metabolism
Organism: Alkalispirochaeta alkalica DSM 8900
6 reactions and 7 genes.
The model file names no subsystems; reactions are grouped by the subsystem or pathway that their identifiers have in BiGG, VMH, KEGG or MetaCyc, so a group may be only a fragment of its pathway.

reaction | equation | compartment | EC | gene rule | PMID
Nicotinate-mononucleotide adenylyltransferase | ATP + Deamino-NAD+ + L-Glutamine + H2O → AMP + L-Glutamate + H+ + NAD+ + Diphosphate | cytosol | 6.3.5.1 | WP_018525693.1 | -
Nicotinamide ribonucleotide phosphohydrolase | H2O + NMN → Phosphate + N Ribosylnicotinamide C11H15N2O5 | cytosol | 3.1.3.5 | WP_018525090.1 or WP_018526525.1 or WP_018527358.1 | -
Purine nucleoside phosphorylase | Phosphate + N Ribosylnicotinamide C11H15N2O5 ⇌ H+ + Nicotinamide + Alpha-D-Ribose 1-phosphate | cytosol | 2.4.2.1 | WP_018525140.1 or WP_018525717.1 or WP_051075299.1 | -
Nucleotide phosphatase | H+ + Nicotinate + Alpha-D-Ribose 1-phosphate → Phosphate + Nicotinate D-ribonucleoside | cytosol | 2.4.2.1 | WP_018525140.1 | -
Nicotinate D-ribonucleotide synthase (ATP) | ATP + Nicotinate D-ribonucleoside → ADP + H+ + Nicotinate D-ribonucleotide | cytosol | 2.7.1.173 | WP_018526525.1 | -
5'-nucleotidase | H2O + Nicotinate D-ribonucleotide → Phosphate + Nicotinate D-ribonucleoside | cytosol | 3.1.3.5 | WP_018525090.1 or WP_018527358.1 | -